Biosynthesis of various antibiotics - Roseateles amylovorans
KEGG pathway roi00998
Organism: Roseateles amylovorans (Prokaryotes > Bacteria > Betaproteobacteria > Roseateles)
Genes are placed on KEGG's reference pathway by orthology. The organism may not use every step.
Only part of this genome's gene assignments is listed here.
Class: Metabolism > Biosynthesis of other secondary metabolites

## Reactions
- Anthraniloyl-CoA => 2-Methylquinolin-4-ol. Anthraniloyl-CoA + 2 Malonyl-CoA <=> 2-Methylquinolin-4-ol + 3 CO2 + 3 CoA (R12049, EC 2.3.1.-). Catalysed by acyl carrier protein: acpP (N4261_21900).
